Molybdopterin biosynthesis in Thalassospira alkalitolerans

Class: Cofactor biosynthesis. Proteins placed by automatic annotation (unreviewed entries).

Member: molybdopterin synthase (EC 2.8.1.12). Genes: TALK_06215 (A0A1Y2LE50)
  2 [molybdopterin-synthase sulfur-carrier protein]-C-terminal-Gly-aminoethanethioate + cyclic pyranopterin phosphate + H2O = molybdopterin + 2 [molybdopterin-synthase sulfur-carrier protein]-C-terminal Gly-Gly + 2 H(+) [RHEA:26333]
Member: molybdopterin molybdotransferase (EC 2.10.1.1). Genes: TALK_09655 (A0A1Y2LEF8)
  adenylyl-molybdopterin + molybdate = Mo-molybdopterin + AMP + H(+) [RHEA:35047]
Member: GTP 3',8-cyclase (EC 4.1.99.22). Genes: moaA (TALK_20160, A0A1Y2L6B1)
  GTP + AH2 + S-adenosyl-L-methionine = (8S)-3',8-cyclo-7,8-dihydroguanosine 5'-triphosphate + 5'-deoxyadenosine + L-methionine + A + H(+) [RHEA:49576]
Member: cyclic pyranopterin monophosphate synthase (EC 4.6.1.17). Genes: moaC (TALK_07395, A0A1Y2LCW7)
  (8S)-3',8-cyclo-7,8-dihydroguanosine 5'-triphosphate = cyclic pyranopterin phosphate + diphosphate [RHEA:49580]
Other members. Genes: TALK_20715 (A0A1Y2L5W3)
